Organism: Beta vulgaris subsp. vulgaris
Source: SugarbeetCyc enzyme list, placed on PMN pathways by enzyme name (computationally predicted pathway/genome database)

Reactions in order:
1. L-aspartate + ATP => L-aspartyl-4-phosphate + ADP (EC 2.7.2.4)
   enzyme: aspartate kinase, encoded by BV3_050790_FJWK, BV_036020_TODW, BV6_149770_TUSS
2. L-aspartyl-4-phosphate + NADPH + H+ <=> L-aspartate 4-semialdehyde + phosphate + NADP+ (EC 1.2.1.11)
   enzyme: aspartate-semialdehyde dehydrogenase, encoded by BV9_203920_XDOP
3. pyruvate + L-aspartate 4-semialdehyde => (2S,4S)-4-hydroxy-2,3,4,5-tetrahydrodipicolinate + H2O + H+ (EC 4.3.3.7)
   enzyme: 4-hydroxy-tetrahydrodipicolinate synthase, encoded by BV7_175850_EFKS, BV3_053090_IRAI, BV_038710_HSZQ
4. (2S,4S)-4-hydroxy-2,3,4,5-tetrahydrodipicolinate + NAD(P)H + H+ => (S)-2,3,4,5-tetrahydrodipicolinate + NAD(P)+ + H2O (EC 1.17.1.8)
   enzyme: 4-hydroxy-tetrahydrodipicolinate reductase, encoded by BV6_155940_XXDD, BV2_045590_TFGZ, BV3_066500_DTJP
5. (S)-2,3,4,5-tetrahydrodipicolinate + L-glutamate + H2O + H+ <=> L,L-diaminopimelate + 2-oxoglutarate (EC 2.6.1.83)
   enzyme: L,L-diaminopimelate aminotransferase, encoded by BV1_021370_MNOP, BV2_034170_YGCE, BV5_122620_JDDC
6. L,L-diaminopimelate => meso-diaminopimelate (EC 5.1.1.7)
   enzyme: diaminopimelate epimerase, encoded by BV2_041180_YRTN
7. meso-diaminopimelate + H+ => L-lysine + CO2 (EC 4.1.1.20)
   enzyme: diaminopimelate decarboxylase, encoded by BV9_217130_FIJD

Genes (15): BV3_050790_FJWK, BV_036020_TODW, BV6_149770_TUSS, BV9_203920_XDOP, BV7_175850_EFKS, BV3_053090_IRAI, BV_038710_HSZQ, BV6_155940_XXDD, BV2_045590_TFGZ, BV3_066500_DTJP, BV1_021370_MNOP, BV2_034170_YGCE, BV5_122620_JDDC, BV2_041180_YRTN, BV9_217130_FIJD

This is the pathway L-lysine biosynthesis VI

Identifier: PWY-5097
Pathway class: L-lysine Biosynthesis
Part of: superpathway of L-lysine, L-threonine and L-methionine biosynthesis II
Evidence in the reference record: computational

Summary (from the reference record of this pathway):
Lysine biosynthesis in plants was thought to be identical to the prokaryotic DAP (diaminopimelate) pathway that uses N-succinylated intermediates [PMID 15652176] (See L-lysine biosynthesis I in MetaCyc). However the Arabidopsis genome does not contain a tetrahydrodipicolinate succinylase homolog catalyzing reaction EC 2.3.1.117. Further more, the Arabidopsis homologs of N-succinyldiaminopimelate-aminotransferase and N-succinyl-L-diaminopimelate desuccinylase, catalyzing the consequent steps 2.6.1.17 and 3.5.1.18, respectively, are not likely to function in lysine biosynthesis[PMID 15652176]. It suggested that plants may synthesize lysine via an enzyme that by pass the three reactions by directly converting tetrahydrodipicolinate to L,L-diaminopimelate. An recent article by Hudson and colleagues [PMID 16361515] indeed demonstrated that Arabidopsis has an functional L,L-diaminopimelate aminotransferase that fulfills the catalytic activity. In addition, this enzymatic activity was detected in several other plant species including soybean, spinach, and moss (P. patens) [PMID 16361515]. The Arabidopsis enzyme catalyzes a reversible reaction. Although the forward reaction towards lysine biosynthesis is unfavorable, the enzyme was shown to be involved in lysine biosynthesis under physiological conditions by functional complementation of the E.coli lysine biosynthesis double mutant of dapD and dapE. The first committed enzyme of lysine biosynthesis, dihydrodipicolinate synthase, is feedback regulated by lysine[PMID 8000011]. Its catalyzed reaction is the rate-limiting step for lysine biosynthesis. L,L-diaminopimelate aminotransferase may impose another regulation point of lysine biosynthesis. Using maize cultured embryo cells, it was shown that the overall rate of lysine synthesis is in the same range of the forward reaction catalyzed by L,L-diaminopimelate aminotransferase [PMID 16361515]. Lysine biosynthesis occurs within chloroplasts. No evidence exists for extra plastidic location of the pathway [PMID 15652176]. General Background Several pathways have been recognized in bacteria, most algae, fungi and higher plants for the biosynthesis of lysine. They are divided into two groups - the diaminopimelate (DAP) pathways, and the L-2-aminoadipate (AAA) pathways. In the pathways that belong to the DAP group, lysine is produced from aspartate (along with methionine, threonine and isoleucine). All of these pathways share the upper segments, which include the four steps required for conversion of L-aspartate to (S)-2,3,4,5-tetrahydrodipicolinate. They also share the last step, which is the conversion of the intermediate meso-diaminopimelate (D,L-DAP, or meso-DAP) to lysine. However, these pathways differ in the routes leading from (S)-2,3,4,5-tetrahydrodipicolinate to meso-diaminopimelate. The four variations include: (I) the succinylase variant (see L-lysine biosynthesis I), which involves succinylated intermediates. In this route (S)-2,3,4,5-tetrahydrodipicolinate is coverted to meso-diaminopimelate in four enzymatic steps. (II) the acetylase variant (see L-lysine biosynthesis II), which involves acetylated intermediates. This route also involves four enzymatic steps for the conversion of (S)-2,3,4,5-tetrahydrodipicolinate to meso-diaminopimelate. (III) the dehydrogenase variant (see L-lysine biosynthesis III), in which (S)-2,3,4,5-tetrahydrodipicolinate is converted to meso-diaminopimelate in a single enzymatic step. (IV) the diaminopimelate-aminotransferase variant (see L-lysine biosynthesis VI), in which (S)-2,3,4,5-tetrahydrodipicolinate is converted to meso-diaminopimelate in two steps. (VI) the L,L-diaminopimelate aminotransferase variant (this pathway), in which (S)-2,3,4,5-tetrahydrodipicolinate is converted to L,L-diaminopimelate in a single step. In addition to lysine, the pathways in this group also produce meso-DAP, which is an important metabolite on its own (for example, as a constituent of bacterial cell wall peptidoglycan). The two other pathways belong to the L-2-aminoadipate group. They are found in organisms that have no requirement for meso-DAP, as it is not a component of their cell walls. These pathways also share the first segments, leading to the synthesis of the intermediate α-aminoadipate. However, in yeast and fungi, as well as Euglena, the pathway continues with the key enzyme α-aminoadipate reductase, leading to the intermediate saccharopine (see L-lysine biosynthesis IV), while in prokaryotes the pathway continues in a path similar to bacterial arginine biosynthesis (see L-lysine biosynthesis V). Most of the bacteria which have been investigated in detail appear to utilize only one of these pathways [PMID 1906065]. A few exceptions include Paenibacillus macerans, in which variants (II) and (III) seem to coexist, and Corynebacterium glutamicum, in which variant (I) and (III) coexist [PMID 1906065]. Lysine is one of the 10 essential amino acids that mammals are unable to synthesize, and must therefore acquire in their diets.
